Organism: Musa acuminata
Source: MapMan bin assignment (PLAZA 5.0)

Genes assigned to this bin (1):
- Ma07_g21070

MapMan bin: Secondary metabolism > betaines > glycinebetaine biosynthesis > choline monooxygenase
Identifier: 9.3.1.1
Parent bin: Secondary metabolism > betaines > glycinebetaine biosynthesis
